Lipopolysaccharide biosynthesis in Dyadobacter flavalbus

Class: Bacterial outer membrane biogenesis. Proteins placed by automatic annotation (unreviewed entries).

Member: 3-deoxy-8-phosphooctulonate synthase (EC 2.5.1.55). Genes: kdsA (FEM33_05700, A0A5M8QYH6)
  D-arabinose 5-phosphate + phosphoenolpyruvate + H2O = 3-deoxy-alpha-D-manno-2-octulosonate-8-phosphate + phosphate [RHEA:14053]
